A KEGG organism pathway
Organism: Heterocephalus glaber (naked mole-rat) (Eukaryotes > Animals > Mammals > Rodents)
Projected from a reference pathway through KEGG orthologs, so not all of it need apply to this organism.

Interactions and regulation (reference wiring, genes placed by orthology)
- Key: -> activation, -| inhibition, => induced expression, =| repressed expression, --- binding, -+- dissociation, ..> indirect effect, -/- lost interaction, ... state change.
- Cacna1g/Cacna1h/Cacna1i is linked to Trpc1/Trpc4/Trpc5 (relation type not given)
- Gabbr1/Gabbr2 is linked to Kcnj11 group (Kcnj11, Kcnj3, Kcnj6, Kcnj9, Kcnj5) (relation type not given)
- Estradiol-17beta is linked to Kiss1 (relation type not given)
- Kiss1 is linked to Kiss1r (relation type not given)
- Kiss1r is linked to Gnaq/Gna11, Pik3r1 group (Pik3r1, Pik3r3, Pik3r2, Pik3ca, Pik3cd, Pik3cb) and Arrb1/Arrb2 (relation type not given)
- Gnaq/Gna11 is linked to Plcb4 group (Plcb4, Plcb3, Plcb2, Plcb1) (relation type not given)
- Plcb4 group is linked to Diacylglycerol and D-myo-Inositol 1,4,5-trisphosphate (relation type not given)
- Diacylglycerol is linked to Prkca/Prkcb/Prkcg, Trpc1/Trpc4/Trpc5 and Kcnj11 group (relation type not given)
- Prkca/Prkcb/Prkcg is linked to Hras/Kras/Nras and Kcnn1 group (Kcnn1, Kcnn2, Kcnn3, Kcnn4) (relation type not given)
- Hras/Kras/Nras is linked to Raf1 (relation type not given)
- Raf1 is linked to Map2k1/Map2k2 (relation type not given)
- Map2k1/Map2k2 is linked to Mapk3/Mapk1 (relation type not given)
- Mapk3/Mapk1 is linked to Gnrh1/Gnrh2p (relation type not given)
- D-myo-Inositol 1,4,5-trisphosphate is linked to Itpr1/Itpr2/Itpr3 (relation type not given)
- Itpr1/Itpr2/Itpr3 is linked to Calcium cation (relation type not given)
- Calcium cation is linked to Prkca/Prkcb/Prkcg (relation type not given)
- Arrb1/Arrb2 is linked to Mapk3/Mapk1 (relation type not given)
- Pik3r1 group is linked to Akt1/Akt3/Akt2 (relation type not given)
- Akt1/Akt3/Akt2 is linked to Gnrh1/Gnrh2p (relation type not given)
- Testosterone is linked to Kiss1 (relation type not given)
- Estradiol-17beta is linked to Esr2 and Gper1 (relation type not given)
- Esr2 is linked to Cacna1g, Cacna1h and Cacna1i (relation type not given)

Genes
- Pik3ca (101711934): phosphatidylinositol-4,5-bisphosphate 3-kinase catalytic subunit alpha [K00922; EC 2.7.1.153]
- Pik3cd (101712941): phosphatidylinositol-4,5-bisphosphate 3-kinase catalytic subunit delta [K00922; EC 2.7.1.153]
- Pik3cb (101715249): phosphatidylinositol-4,5-bisphosphate 3-kinase catalytic subunit beta [K00922; EC 2.7.1.153]
- Pik3r1 (101703691): phosphoinositide-3-kinase regulatory subunit 1 [K02649]
- Pik3r3 (101717096): phosphatidylinositol 3-kinase regulatory subunit gamma [K02649]
- Pik3r2 (101718815): phosphoinositide-3-kinase regulatory subunit 2 [K02649]
- Prkca (101716044): protein kinase C alpha [K02677; EC 2.7.11.13]
- Hras (101716053): HRas proto-oncogene, GTPase [K02833]
- Gper1 (101702826): G protein-coupled estrogen receptor 1 [K04246]
- Raf1 (101721841): Raf-1 proto-oncogene, serine/threonine kinase [K04366; EC 2.7.11.1]
- Map2k1 (101715628): mitogen-activated protein kinase kinase 1 [K04368; EC 2.7.12.2]
- Map2k2 (101707562): mitogen-activated protein kinase kinase 2 [K04369; EC 2.7.12.2]
- Mapk3 (101702687): mitogen-activated protein kinase 3 [K04371; EC 2.7.11.24]
- Mapk1 (101706099): mitogen-activated protein kinase 1 [K04371; EC 2.7.11.24]
- Arrb1 (101703451): arrestin beta 1 [K04439]
- Arrb2 (101709908): arrestin beta 2 [K04439]
- Akt1 (101700695): AKT serine/threonine kinase 1 [K04456; EC 2.7.11.1]
- Akt3 (101701289): AKT serine/threonine kinase 3 [K04456; EC 2.7.11.1]
- Akt2 (101719164): AKT serine/threonine kinase 2 [K04456; EC 2.7.11.1]
- Gabbr1 (101719480): gamma-aminobutyric acid type B receptor subunit 1 [K04615]
- Gabbr2 (101719923): gamma-aminobutyric acid type B receptor subunit 2 [K04615]
- Gnaq (101715420): G protein subunit alpha q [K04634]
- Gna11 (101722520): G protein subunit alpha 11 [K04635]
- Cacna1c (101717129): calcium voltage-gated channel subunit alpha1 C [K04850]
- Cacna1d (101714832): calcium voltage-gated channel subunit alpha1 D [K04851]
- Cacna1f (101722090): calcium voltage-gated channel subunit alpha1 F [K04853]
- Cacna1g (101709921): calcium voltage-gated channel subunit alpha1 G [K04854]
- Cacna1h (101712631): voltage-dependent T-type calcium channel subunit alpha-1H [K04855]
- Cacna1i (101723335): calcium voltage-gated channel subunit alpha1 I [K04856]
- Cacna1s (101726232): calcium voltage-gated channel subunit alpha1 S [K04857]
- Kcnn1 (101717556): potassium intermediate/small conductance calcium-activated channel subfamily N member 1 [K04942]
- Kcnn2 (101725711): potassium calcium-activated channel subfamily N member 2 [K04943]
- Kcnn3 (101721013): potassium intermediate/small conductance calcium-activated channel subfamily N member 3 [K04944]
- Kcnn4 (101708226): potassium intermediate/small conductance calcium-activated channel subfamily N member 4 [K04945]
- Hcn1 (101705902): hyperpolarization activated cyclic nucleotide-gated potassium channel 1 [K04954]
- Hcn2 (101722649): hyperpolarization activated cyclic nucleotide-gated potassium channel 2 [K04955]
- Hcn3 (101700183): hyperpolarization activated cyclic nucleotide-gated potassium channel 3 [K04956]
- Itpr1 (101706047): inositol 1,4,5-trisphosphate receptor type 1 [K04958]
- Itpr2 (101716022): inositol 1,4,5-trisphosphate receptor type 2 [K04959]
- Itpr3 (101706978): inositol 1,4,5-trisphosphate receptor type 3 [K04960]
- Trpc1 (101696653): transient receptor potential cation channel subfamily C member 1 [K04964]
- Trpc4 (101712632): transient receptor potential cation channel subfamily C member 4 [K04967]
- Trpc5 (101709576): transient receptor potential cation channel subfamily C member 5 [K04968]
- Kcnj3 (101718832): potassium voltage-gated channel subfamily J member 3 [K04997]
- Kcnj5 (101720856): potassium voltage-gated channel subfamily J member 5 [K04999]
- Kcnj6 (101719327): potassium voltage-gated channel subfamily J member 6 [K05000]
- Kcnj9 (101722613): potassium voltage-gated channel subfamily J member 9 [K05002]
- Kcnj11 (101705172): potassium inwardly-rectifying channel subfamily J member 11 [K05004]
- Gnrh1 (101705387): gonadotropin releasing hormone 1 [K05252]
- Gnrh2p (101717034): gonadotropin releasing hormone 2 [K05252]
- Plcb4 (101696454): phospholipase C beta 4 [K05858; EC 3.1.4.11]
- Plcb3 (101697744): phospholipase C beta 3 [K05858; EC 3.1.4.11]
- Plcb2 (101708380): phospholipase C beta 2 [K05858; EC 3.1.4.11]
- Plcb1 (101725860): phospholipase C beta 1 [K05858; EC 3.1.4.11]
- Spp1 (101726269): secreted phosphoprotein 1 [K06250]
- Kras (101718997): KRAS proto-oncogene, GTPase [K07827]
- Nras (101719269): neuroblastoma RAS viral oncogene homolog [K07828]
- Kiss1r (101713680): KISS1 receptor [K08374]
- Lhb (101710917): luteinizing hormone beta polypeptide [K08521]
- 101719623: lutropin subunit beta [K08521]
- Cga (101704979): glycoprotein hormones, alpha polypeptide [K08522]
- Esr2 (101708704): estrogen receptor 2 [K08551]
- Prkcb (101722702): protein kinase C beta [K19662; EC 2.7.11.13]
- Prkcg (101698346): protein kinase C gamma [K19663; EC 2.7.11.13]
- Kiss1 (101725228): KiSS-1 metastasis-suppressor [K23140]

The pathway described above: GnRH secretion - Heterocephalus glaber (naked mole-rat)
KEGG pathway hgl04929
Class: Organismal Systems > Endocrine system
